# Sevir.4G020300 targets

Organism: Setaria viridis
Source: PlantRegMap
Method: promoter motif matches that lie in conserved elements or pass the FunTFBS conservation filter

Targets with a functional binding site (FunTFBS) (183):
Sevir.2G453800, Sevir.5G341200, Sevir.1G105000, Sevir.5G036800, Sevir.8G223400, Sevir.2G082100, Sevir.3G103100, Sevir.5G272300, Sevir.4G220700, Sevir.8G001400, Sevir.1G250500, Sevir.2G086200, Sevir.5G411500, Sevir.4G203500, Sevir.4G090600, Sevir.2G409800, Sevir.2G175500, Sevir.9G005200, Sevir.7G049800, Sevir.7G147800, Sevir.5G104300, Sevir.1G231100, Sevir.7G044300, Sevir.7G176400, Sevir.5G060100,
Sevir.9G225100, Sevir.1G285900, Sevir.1G203200, Sevir.1G068300, Sevir.3G143500, Sevir.2G145400, Sevir.3G140600, Sevir.6G127900, Sevir.3G025700, Sevir.4G228300, Sevir.2G002900, Sevir.8G034100, Sevir.3G029600, Sevir.4G168000, Sevir.8G016500, Sevir.2G122300, Sevir.1G351700, Sevir.5G275100, Sevir.6G087400, Sevir.8G148900, Sevir.1G325600, Sevir.9G396100, Sevir.5G477200, Sevir.9G003300, Sevir.1G251000,
Sevir.7G146100, Sevir.1G166600, Sevir.9G476200, Sevir.4G007800, Sevir.1G375400, Sevir.3G335600, Sevir.3G353200, Sevir.8G078900, Sevir.1G085100, Sevir.5G325600, Sevir.3G272500, Sevir.6G111400, Sevir.3G397900, Sevir.6G214600, Sevir.1G375600, Sevir.3G348200, Sevir.3G056700, Sevir.1G112500, Sevir.2G455800, Sevir.9G260100, Sevir.1G069400, Sevir.9G264100, Sevir.9G005800, Sevir.1G383200, Sevir.5G439200,
Sevir.2G048900, Sevir.4G290700, Sevir.9G471500, Sevir.5G256800, Sevir.5G216000, Sevir.5G266600, Sevir.3G341700, Sevir.2G352800, Sevir.8G029100, Sevir.2G058500, Sevir.3G220700, Sevir.9G566400, Sevir.7G059000, Sevir.6G141700, Sevir.1G297200, Sevir.6G091600, Sevir.7G295400, Sevir.1G175500, Sevir.3G168400, Sevir.7G041200, Sevir.6G005700, Sevir.6G171900, Sevir.5G068500, Sevir.9G493700, Sevir.9G397900,
Sevir.7G318100, Sevir.1G258300, Sevir.3G023500, Sevir.6G066000, Sevir.5G453000, Sevir.3G252200, Sevir.5G292500, Sevir.2G095900, Sevir.4G171000, Sevir.6G172000, Sevir.9G080400, Sevir.9G297400, Sevir.5G167100, Sevir.3G408400, Sevir.3G294700, Sevir.2G204700, Sevir.4G189400, Sevir.9G391800, Sevir.2G437100, Sevir.2G374600, Sevir.7G290700, Sevir.8G034200, Sevir.5G458100, Sevir.5G375300, Sevir.9G419700,
Sevir.1G386800, Sevir.2G341900, Sevir.6G051900, Sevir.3G124700, Sevir.4G284500, Sevir.2G455700, Sevir.8G130100, Sevir.1G371800, Sevir.4G029800, Sevir.3G364900, Sevir.8G062400, Sevir.4G025400, Sevir.9G426400, Sevir.9G447600, Sevir.8G048200, Sevir.7G307100, Sevir.9G053400, Sevir.1G001500, Sevir.7G077800, Sevir.9G153200, Sevir.7G035800, Sevir.6G143200, Sevir.7G038000, Sevir.9G169900, Sevir.5G085400,
Sevir.4G290200, Sevir.3G362000, Sevir.6G071800, Sevir.3G338400, Sevir.7G278100, Sevir.9G398000, Sevir.2G346300, Sevir.1G090700, Sevir.5G275000, Sevir.2G128400, Sevir.2G006500, Sevir.4G206000, Sevir.9G106100, Sevir.4G227200, Sevir.9G435600, Sevir.7G262800, Sevir.8G039900, Sevir.9G363000, Sevir.1G214900, Sevir.4G221600, Sevir.7G012700, Sevir.6G155500, Sevir.1G117700, Sevir.6G226800, Sevir.7G160100,
Sevir.9G466800, Sevir.2G099100, Sevir.4G285500, Sevir.8G108700, Sevir.9G479600, Sevir.9G415100, Sevir.2G102400, Sevir.1G006000

Targets with a motif in a conserved element (500):
Sevir.1G000700, Sevir.1G004800, Sevir.1G010100, Sevir.1G013100, Sevir.1G027700, Sevir.1G031000, Sevir.1G033300, Sevir.1G034500, Sevir.1G048500, Sevir.1G051500, Sevir.1G051600, Sevir.1G054500, Sevir.1G059500, Sevir.1G066400, Sevir.1G066900, Sevir.1G067000, Sevir.1G068200, Sevir.1G084900, Sevir.1G089100, Sevir.1G090800, Sevir.1G099100, Sevir.1G106700, Sevir.1G112800, Sevir.1G116200, Sevir.1G134200,
Sevir.1G136700, Sevir.1G142100, Sevir.1G163700, Sevir.1G163800, Sevir.1G164200, Sevir.1G166200, Sevir.1G167600, Sevir.1G174000, Sevir.1G187500, Sevir.1G187700, Sevir.1G199400, Sevir.1G214500, Sevir.1G215700, Sevir.1G227800, Sevir.1G227900, Sevir.1G233800, Sevir.1G242000, Sevir.1G258800, Sevir.1G265700, Sevir.1G267700, Sevir.1G270300, Sevir.1G270400, Sevir.1G274100, Sevir.1G274500, Sevir.1G289200,
Sevir.1G290600, Sevir.1G292900, Sevir.1G293500, Sevir.1G293900, Sevir.1G310500, Sevir.1G321900, Sevir.1G323000, Sevir.1G323200, Sevir.1G325700, Sevir.1G326000, Sevir.1G333300, Sevir.1G334500, Sevir.1G347400, Sevir.1G363900, Sevir.1G371900, Sevir.1G372000, Sevir.1G376600, Sevir.1G379000, Sevir.1G379400, Sevir.1G379500, Sevir.1G379900, Sevir.1G380900, Sevir.2G025700, Sevir.2G029000, Sevir.2G034900,
Sevir.2G050400, Sevir.2G057400, Sevir.2G074300, Sevir.2G091300, Sevir.2G110200, Sevir.2G138700, Sevir.2G141900, Sevir.2G154900, Sevir.2G167000, Sevir.2G167600, Sevir.2G170100, Sevir.2G180900, Sevir.2G190200, Sevir.2G208500, Sevir.2G209000, Sevir.2G212800, Sevir.2G215900, Sevir.2G216100, Sevir.2G218600, Sevir.2G225900, Sevir.2G229300, Sevir.2G240000, Sevir.2G247200, Sevir.2G263100, Sevir.2G264600,
Sevir.2G265800, Sevir.2G270300, Sevir.2G277000, Sevir.2G279300, Sevir.2G284600, Sevir.2G312300, Sevir.2G316000, Sevir.2G331800, Sevir.2G333500, Sevir.2G333700, Sevir.2G340000, Sevir.2G353400, Sevir.2G353700, Sevir.2G354000, Sevir.2G364400, Sevir.2G378800, Sevir.2G386600, Sevir.2G394900, Sevir.2G396000, Sevir.2G397900, Sevir.2G399100, Sevir.2G399700, Sevir.2G403400, Sevir.2G403700, Sevir.2G405700,
Sevir.2G407200, Sevir.2G418000, Sevir.2G419800, Sevir.2G431600, Sevir.2G431800, Sevir.3G011700, Sevir.3G011800, Sevir.3G012900, Sevir.3G016500, Sevir.3G026100, Sevir.3G042700, Sevir.3G043600, Sevir.3G044600, Sevir.3G049700, Sevir.3G062900, Sevir.3G069700, Sevir.3G071300, Sevir.3G074600, Sevir.3G077900, Sevir.3G082200, Sevir.3G090200, Sevir.3G092700, Sevir.3G099600, Sevir.3G101200, Sevir.3G134800,
Sevir.3G137600, Sevir.3G157100, Sevir.3G167900, Sevir.3G169100, Sevir.3G169200, Sevir.3G176900, Sevir.3G180500, Sevir.3G187600, Sevir.3G191400, Sevir.3G205300, Sevir.3G208100, Sevir.3G211800, Sevir.3G215300, Sevir.3G229800, Sevir.3G240700, Sevir.3G241200, Sevir.3G255200, Sevir.3G269000, Sevir.3G279900, Sevir.3G287100, Sevir.3G290900, Sevir.3G303400, Sevir.3G306600, Sevir.3G321100, Sevir.3G332800,
Sevir.3G333000, Sevir.3G339400, Sevir.3G355100, Sevir.3G359500, Sevir.3G360400, Sevir.3G366600, Sevir.3G370800, Sevir.3G370900, Sevir.3G376600, Sevir.3G381300, Sevir.3G390100, Sevir.3G394800, Sevir.3G398200, Sevir.3G405000, Sevir.3G408500, Sevir.3G413400, Sevir.4G018100, Sevir.4G018600, Sevir.4G026600, Sevir.4G047600, Sevir.4G057900, Sevir.4G059000, Sevir.4G068300, Sevir.4G075700, Sevir.4G083100,
Sevir.4G083900, Sevir.4G085800, Sevir.4G097000, Sevir.4G101900, Sevir.4G148000, Sevir.4G156700, Sevir.4G158400, Sevir.4G196500, Sevir.4G200400, Sevir.4G201000, Sevir.4G217900, Sevir.4G229000, Sevir.4G246900, Sevir.4G252600, Sevir.4G265500, Sevir.4G270700, Sevir.4G280800, Sevir.4G294800, Sevir.4G299800, Sevir.5G001100, Sevir.5G018700, Sevir.5G025100, Sevir.5G037900, Sevir.5G041900, Sevir.5G042600,
Sevir.5G052000, Sevir.5G054200, Sevir.5G054600, Sevir.5G058100, Sevir.5G066700, Sevir.5G074500, Sevir.5G074900, Sevir.5G078400, Sevir.5G081400, Sevir.5G082000, Sevir.5G083700, Sevir.5G088300, Sevir.5G089200, Sevir.5G103000, Sevir.5G110300, Sevir.5G114400, Sevir.5G116100, Sevir.5G119500, Sevir.5G121300, Sevir.5G121500, Sevir.5G122500, Sevir.5G124500, Sevir.5G124600, Sevir.5G126800, Sevir.5G131300,
Sevir.5G133300, Sevir.5G133600, Sevir.5G140800, Sevir.5G141300, Sevir.5G144400, Sevir.5G162400, Sevir.5G163500, Sevir.5G167300, Sevir.5G180600, Sevir.5G187000, Sevir.5G195500, Sevir.5G203700, Sevir.5G203800, Sevir.5G209200, Sevir.5G209900, Sevir.5G210700, Sevir.5G213100, Sevir.5G218100, Sevir.5G223200, Sevir.5G234800, Sevir.5G243100, Sevir.5G249500, Sevir.5G262900, Sevir.5G266000, Sevir.5G275900,
Sevir.5G300600, Sevir.5G308500, Sevir.5G310300, Sevir.5G313500, Sevir.5G314200, Sevir.5G318000, Sevir.5G321000, Sevir.5G322300, Sevir.5G325200, Sevir.5G326100, Sevir.5G330200, Sevir.5G331900, Sevir.5G335100, Sevir.5G340100, Sevir.5G342800, Sevir.5G344700, Sevir.5G360500, Sevir.5G373200, Sevir.5G373300, Sevir.5G376600, Sevir.5G378500, Sevir.5G391000, Sevir.5G391400, Sevir.5G394700, Sevir.5G400000,
Sevir.5G405600, Sevir.5G412400, Sevir.5G412700, Sevir.5G413300, Sevir.5G427000, Sevir.5G431800, Sevir.5G432400, Sevir.5G433700, Sevir.5G434300, Sevir.5G454200, Sevir.5G457500, Sevir.5G472900, Sevir.5G474600, Sevir.6G011300, Sevir.6G011600, Sevir.6G015300, Sevir.6G016000, Sevir.6G034500, Sevir.6G037200, Sevir.6G048800, Sevir.6G054000, Sevir.6G075000, Sevir.6G076600, Sevir.6G105600, Sevir.6G109500,
Sevir.6G112000, Sevir.6G138800, Sevir.6G158200, Sevir.6G172900, Sevir.6G174300, Sevir.6G174500, Sevir.6G213300, Sevir.6G235400, Sevir.6G241700, Sevir.7G015100, Sevir.7G073400, Sevir.7G085300, Sevir.7G101300, Sevir.7G101600, Sevir.7G102900, Sevir.7G108600, Sevir.7G111700, Sevir.7G112100, Sevir.7G113500, Sevir.7G140700, Sevir.7G146600, Sevir.7G155300, Sevir.7G168000, Sevir.7G187300, Sevir.7G191700,
Sevir.7G197100, Sevir.7G211100, Sevir.7G214100, Sevir.7G214200, Sevir.7G214600, Sevir.7G229700, Sevir.7G231200, Sevir.7G232900, Sevir.7G233300, Sevir.7G234400, Sevir.7G240600, Sevir.7G242800, Sevir.7G244800, Sevir.7G258700, Sevir.7G259700, Sevir.7G260500, Sevir.7G270100, Sevir.7G292300, Sevir.7G294100, Sevir.7G295300, Sevir.7G298200, Sevir.7G327900, Sevir.7G330200, Sevir.8G022300, Sevir.8G027300,
Sevir.8G034300, Sevir.8G059300, Sevir.8G074800, Sevir.8G077200, Sevir.8G085700, Sevir.8G107800, Sevir.8G109700, Sevir.8G112900, Sevir.8G121600, Sevir.8G140700, Sevir.8G143700, Sevir.8G175400, Sevir.8G185100, Sevir.8G187700, Sevir.8G189700, Sevir.8G210000, Sevir.8G210600, Sevir.8G222500, Sevir.8G231700, Sevir.8G252200, Sevir.8G257300, Sevir.9G022000, Sevir.9G032400, Sevir.9G032600, Sevir.9G034800,
Sevir.9G038000, Sevir.9G040600, Sevir.9G040800, Sevir.9G042600, Sevir.9G053000, Sevir.9G058900, Sevir.9G078400, Sevir.9G083400, Sevir.9G089300, Sevir.9G093500, Sevir.9G094000, Sevir.9G095000, Sevir.9G095600, Sevir.9G096000, Sevir.9G096300, Sevir.9G097500, Sevir.9G097800, Sevir.9G101000, Sevir.9G103100, Sevir.9G103300, Sevir.9G112700, Sevir.9G136000, Sevir.9G140200, Sevir.9G140700, Sevir.9G154400,
Sevir.9G159900, Sevir.9G160400, Sevir.9G160600, Sevir.9G162700, Sevir.9G163800, Sevir.9G178600, Sevir.9G180900, Sevir.9G181000, Sevir.9G191300, Sevir.9G195600, Sevir.9G201200, Sevir.9G206200, Sevir.9G230400, Sevir.9G235300, Sevir.9G251000, Sevir.9G281300, Sevir.9G300500, Sevir.9G301100, Sevir.9G301800, Sevir.9G318600, Sevir.9G318900, Sevir.9G325900, Sevir.9G333600, Sevir.9G334400, Sevir.9G334800,
Sevir.9G335700, Sevir.9G340000, Sevir.9G342600, Sevir.9G345700, Sevir.9G368300, Sevir.9G374100, Sevir.9G385900, Sevir.9G409900, Sevir.9G422800, Sevir.9G423800, Sevir.9G429600, Sevir.9G430000, Sevir.9G442600, Sevir.9G448600, Sevir.9G455900, Sevir.9G457400, Sevir.9G462900, Sevir.9G465600, Sevir.9G471400, Sevir.9G474600, Sevir.9G479800, Sevir.9G492300, Sevir.9G494400, Sevir.9G496900, Sevir.9G503100,
Sevir.9G503400, Sevir.9G508100, Sevir.9G513700, Sevir.9G522400, Sevir.9G525300, Sevir.9G528300, Sevir.9G528900, Sevir.9G531900, Sevir.9G533500, Sevir.9G536700, Sevir.9G538200, Sevir.9G544600, Sevir.9G547400, Sevir.9G551700, Sevir.9G557500, Sevir.9G560100, Sevir.9G561600, Sevir.9G562900, Sevir.9G564600, Sevir.9G567800, Sevir.9G571200, Sevir.9G573200, Sevir.9G575700, Sevir.9G575800, Sevir.9G580000
